EMBL GEMs Methylomonas lenta R 45370: genome-scale metabolic model of Methylomonas lenta R 45370
Built automatically with CarveMe from the RefSeq genome (Machado et al. 2018, PMID 30192979).

The model has 1468 reactions, 1120 metabolites and 736 genes. Metabolites by compartment: cytosol 791, periplasm 192, extracellular space 137.
The model file names no subsystems; reactions are grouped by the subsystem or pathway that their identifiers have in BiGG, VMH, KEGG or MetaCyc, so a group may be only a fragment of its pathway.

Subsystems (reactions, genes):
- Glycerophospholipid metabolism: 144, 18
- Exchange and demand reactions: 140, 0
- Cofactor and Prosthetic Group Biosynthesis: 139, 126
- Cell Envelope Biosynthesis: 98, 42
- Nucleotide Salvage Pathway: 93, 55
- Transport, Inner Membrane: 89, 22
- Transport, Outer Membrane Porin: 69, 4
- Alternate Carbon Metabolism: 52, 48
- Lipopolysaccharide Biosynthesis / Recycling: 50, 26
- Transport: 47, 39
- Inorganic Ion Transport and Metabolism: 36, 28
- Arginine and proline metabolism: 33, 30
- Membrane Lipid Metabolism: 30, 15
- Transport, extracellular: 27, 16
- Murein Recycling: 25, 18
- Glycolysis / Gluconeogenesis: 22, 29
- Purine and Pyrimidine Biosynthesis: 21, 19
- Tyrosine, Tryptophan, and Phenylalanine Metabolism: 20, 19
- Transport, Outer Membrane: 19, 15
- Methionine Metabolism: 16, 11
- Oxidative Phosphorylation: 16, 30
- Valine, leucine, and isoleucine metabolism: 15, 11
- Cysteine Metabolism: 12, 16
- Pentose phosphate pathway: 12, 16
- Murein Biosynthesis: 12, 9
- Threonine and Lysine Metabolism: 11, 11
- Citric Acid Cycle: 10, 15
- Folate Metabolism: 10, 8
- Histidine metabolism: 10, 14
- Nitrogen metabolism: 9, 16
- Glycine and Serine Metabolism: 9, 9
- Reactions with no subsystem: 8, 8
- Aromatic Compounds Degradation, B Ketoadipate pathway: 6, 2
- Pyruvate metabolism: 6, 6
- Amino Acid Metabolism: 6, 7
- Alanine and Aspartate Metabolism: 6, 9
- Lysine metabolism: 6, 4
- Vitamins and Cofactor Biosynthesis: 6, 3
- 4 hydroxyphenylacetate catabolism: 5, 2
- Glutamate metabolism: 5, 8
- NAD Metabolism: 5, 4
- Methylglyoxal Metabolism: 4, 4
- Glycine, serine and threonine metabolism: 4, 3
- Fatty Acid Metabolism: 4, 2
- Amino acids and related molecules: 4, 2
- Anaplerotic Reactions: 4, 4
- Aromatic Compound degradation: 3, 1
- Purine metabolism: 3, 0
- Folate biosynthesis: 3, 2
- Carbohydrates and related molecules: 3, 1
- Glycine, serine, alanine, and threonine metabolism: 3, 3
- Central Metabolism: 3, 3
- Fatty Acid Degradation: 2, 1
- Purine synthesis: 2, 1
- TCA cycle: 2, 1
- Alternate Carbon and Nitrogen source, Amines and Polyamines Metabolism: 2, 2
- Starch and sucrose metabolism: 2, 2
- Other Amino Acid Metabolism: 2, 1
- Pyrimidine metabolism: 2, 2
- Riboflavin metabolism: 2, 2
- Energy Metabolism: 2, 1
- Glucan Metabolism: 2, 1
- Glyoxylate Metabolism: 2, 1
- Glyoxylate and dicarboxylate metabolism: 2, 2
- Tyrosine metabolism: 2, 1
- Fructose and mannose metabolism: 2, 2
- Membrane bioenergetics: 2, 1
- Biomass and maintenance functions: 2, 3
- Gluconeogenesis: 2, 2
- Respiration: 2, 2
- Glycogen and sucrose metabolism: 2, 2
- Xylan Metabolism: 2, 1
- Aminosugars metabolism: 1, 0
- Nucleotides and nucleic acids: 1, 0
- Coenzymes and prosthetic groups: 1, 1
- IMP Biosynthesis: 1, 2
- Stickland Reaction: 1, 1
- Sulfur metabolism: 1, 1
- Cellulose Metabolism: 1, 1
- Transport, ABC system: 1, 0
- Tetrahydrobiopterin: 1, 1
- Pyrimidine catabolism: 1, 1
- Methane metabolism: 1, 4
- Wood Ljungadhl Pathway: 1, 1
- Galactose metabolism: 1, 0
- One carbon pool by folate: 1, 0
- Calvin cycle/Pentose phosphate pathway: 1, 1
- Glutathione metabolism: 1, 1
- Butanoate metabolism: 1, 5
- Citrate cycle (TCA cycle): 1, 1
- Anaplerotic Pathway: 1, 0
- Laminarine Metabolism: 1, 1
- Nucleotide Metabolism: 1, 1
- Polyprenyl Metabolism: 1, 1
- Other: 1, 0
- Nitrite metabolism: 1, 1
- Aromatic Acid Breakdown: 1, 1
- Homogentisate Pathway: 1, 0
- Putative Transporters: 1, 1
- Nucleotides: 1, 2
- Secondary transporters: 1, 0
- Alanine, aspartate and glutamate metabolism: 1, 1
- FUM transport: 1, 0
- Phosphate and sulfur: 1, 1
- Cofactor and Prosthetic Group Metabolism: 1, 2
- Thiamine metabolism: 1, 0
- Tryptophan metabolism: 1, 1

Biomass reaction Biomass reaction: 0.000215957 10-Formyltetrahydrofolate + 0.497466 L-Alanine + 0.000215957 S-Adenosyl-L-methionine + 0.286451 L-Arginine + 0.233442 L-Asparagine + 0.233442 L-Aspartate + 52.4155 ATP + 0.00504062 Calcium + 0.00504062 Chloride + 0.000557809 Coenzyme A + 9.68419e-05 Co2+ + 0.129292 CTP + 0.000686609 Cu2+ + 0.0886878 L-Cysteine + 0.0253397 DATP + 0.0261638 DCTP + 0.0261638 DGTP + 0.0253397 DTTP + 0.000215957 Flavin adenine dinucleotide oxidized + 0.00650293 Fe2+ + 0.00756142 Fe3+ + 0.254849 L-Glutamine + 0.254849 L-Glutamate + 0.59329 Glycine + 0.208303 GTP + 47.0666 H2O + 0.0917461 L-Histidine + 0.281354 L-Isoleucine + 0.189029 Potassium + 0.436303 L-Leucine + 0.332324 L-Lysine + 0.148832 L-Methionine + 0.00840103 Magnesium + 0.000215957 5,10-Methylenetetrahydrofolate + 0.000669178 Mn2+ + 9.68419e-05 Menaquinol 8 + 0.00177318 Nicotinamide adenine dinucleotide + 0.000432883 Nicotinamide adenine dinucleotide phosphate + 0.179414 L-Phenylalanine + 0.214074 L-Proline + 0.000215957 Pyridoxal 5'-phosphate + 0.000215957 Riboflavin + 0.208977 L-Serine + 0.004201 Sulfate + 0.000215957 5,6,7,8-Tetrahydrofolate + 0.000215957 Thiamine diphosphate + 0.245675 L-Threonine + 0.0550478 L-Tryptophan + 0.133541 L-Tyrosine + 0.0968419 Undecaprenyl-diphospho-N-acetylmuramoyl-(N-acetylglucosamine)-L-ala-D-glu-meso-2,6-diaminopimeloyl-D-ala-D-ala + 0.139553 UTP + 0.409798 L-Valine + 0.000330231 Zinc => 52.2462 ADP + 52.2462 H+ + 52.242 Phosphate + 0.749462 Diphosphate